A KEGG organism pathway
Organism: Pseudomonas xantholysinigenes (Prokaryotes > Bacteria > other Gammaproteobacteria > Pseudomonas)
Projected from a reference pathway through KEGG orthologs, so not all of it need apply to this organism.
Only part of this genome's gene assignments is listed here.

## Genes
* rnc (HU772_005450): ribonuclease III [K03685; EC 3.1.26.3]
* orn (HU772_022345): oligoribonuclease [K13288; EC 3.1.-.-]

The pathway described above: Ribosome biogenesis in eukaryotes - Pseudomonas xantholysinigenes
KEGG pathway pxn03008
Class: Genetic Information Processing > Translation

Ribosomes are the cellular factories responsible for making proteins. In eukaryotes, ribosome biogenesis involves the production and correct assembly of four rRNAs and about 80 ribosomal proteins. It requires hundreds of factors not present in the mature particle. In the absence of these proteins, ribosome biogenesis is stalled and cell growth is terminated even under optimal growth conditions. The primary pre-rRNA transcript is assembled into the 90S pre-ribosome, which contains both 40S and 60S assembly factors. Within this complex, the pre-rRNA is cleaved. pre-60S ribosomes are subjected to several sequential processing steps in the nucleoplasm involving numerous assembly intermediates before it is exported to the cytoplasm and matured into the 60S ribosomal subunit. The pre-40S ribosome is matured to the small ribosomal subunit in the cytoplasm by cleavage.
